Phenylalanine, tyrosine and tryptophan biosynthesis - Limnobacter thiooxidans
KEGG pathway lto00400
Organism: Limnobacter thiooxidans (Prokaryotes > Bacteria > Betaproteobacteria > Limnobacter)
Genes are placed on KEGG's reference pathway by orthology. The organism may not use every step.
Class: Metabolism > Amino acid metabolism

[Shikimate pathway, phosphoenolpyruvate + erythrose-4P => chorismate (module M00022, complete in this genome)]
(1) Phosphoenolpyruvate + D-Erythrose 4-phosphate => 2-Dehydro-3-deoxy-D-arabino-heptonate 7-phosphate. Phosphoenolpyruvate + D-Erythrose 4-phosphate + H2O <=> 2-Dehydro-3-deoxy-D-arabino-heptonate 7-phosphate + Orthophosphate (R01826, EC 2.5.1.54). Catalysed by 3-deoxy-7-phosphoheptulonate synthase: aroG (RGQ30_05580).
(2) 2-Dehydro-3-deoxy-D-arabino-heptonate 7-phosphate => 3-Dehydroquinate. 2-Dehydro-3-deoxy-D-arabino-heptonate 7-phosphate <=> 3-Dehydroquinate + Orthophosphate (R03083, EC 4.2.3.4). Catalysed by 3-dehydroquinate synthase: aroB (RGQ30_27850).
(3) 3-Dehydroquinate <=> 3-Dehydroshikimate. 3-Dehydroquinate <=> 3-Dehydroshikimate + H2O (R03084, EC 4.2.1.10). Catalysed by 3-dehydroquinate dehydratase II: aroQ (RGQ30_09750).
(4) 3-Dehydroshikimate <=> Shikimate. Shikimate + NADP+ <=> 3-Dehydroshikimate + NADPH + H+ (R02413, EC 1.1.1.25). Catalysed by shikimate dehydrogenase: aroE (RGQ30_05520).
(5) Shikimate => Shikimate 3-phosphate. ATP + Shikimate <=> ADP + Shikimate 3-phosphate (R02412, EC 2.7.1.71). Catalysed by shikimate kinase: RGQ30_27860.
(6) Shikimate 3-phosphate <=> 5-O-(1-Carboxyvinyl)-3-phosphoshikimate. Phosphoenolpyruvate + Shikimate 3-phosphate <=> Orthophosphate + 5-O-(1-Carboxyvinyl)-3-phosphoshikimate (R03460, EC 2.5.1.19). Catalysed by 3-phosphoshikimate 1-carboxyvinyltransferase: RGQ30_08360.
(7) 5-O-(1-Carboxyvinyl)-3-phosphoshikimate => Chorismate. 5-O-(1-Carboxyvinyl)-3-phosphoshikimate <=> Chorismate + Orthophosphate (R01714, EC 4.2.3.5). Catalysed by chorismate synthase: aroC (RGQ30_14470).

[Tryptophan biosynthesis, chorismate => tryptophan (module M00023, complete in this genome)]
(1) Chorismate => Anthranilate. Chorismate + Ammonia <=> Anthranilate + Pyruvate + H2O (R00985, EC 4.1.3.27). Catalysed by anthranilate synthase component I: trpE (RGQ30_04500); anthranilate synthase component II: RGQ30_04520. Alternatively: Chorismate + L-Glutamine <=> Anthranilate + Pyruvate + L-Glutamate (R00986, EC 4.1.3.27). Catalysed by anthranilate synthase component I: trpE; anthranilate synthase component II: RGQ30_04520.
(2) Anthranilate <=> N-(5-Phospho-D-ribosyl)anthranilate. N-(5-Phospho-D-ribosyl)anthranilate + Diphosphate <=> Anthranilate + 5-Phospho-alpha-D-ribose 1-diphosphate (R01073, EC 2.4.2.18). Catalysed by anthranilate phosphoribosyltransferase: trpD (RGQ30_04530).
(3) N-(5-Phospho-D-ribosyl)anthranilate <=> 1-(2-Carboxyphenylamino)-1-deoxy-D-ribulose 5-phosphate (R03509, EC 5.3.1.24). Catalysed by phosphoribosylanthranilate isomerase: RGQ30_14570.
(4) 1-(2-Carboxyphenylamino)-1-deoxy-D-ribulose 5-phosphate <=> Indoleglycerol phosphate. 1-(2-Carboxyphenylamino)-1-deoxy-D-ribulose 5-phosphate <=> Indoleglycerol phosphate + CO2 + H2O (R03508, EC 4.1.1.48). Catalysed by indole-3-glycerol phosphate synthase: trpC (RGQ30_04540).
(5) Indoleglycerol phosphate <=> L-Tryptophan. L-Serine + Indoleglycerol phosphate <=> L-Tryptophan + D-Glyceraldehyde 3-phosphate + H2O (R02722, EC 4.2.1.20). Catalysed by tryptophan synthase alpha chain: trpA (RGQ30_14590); tryptophan synthase beta chain: trpB (RGQ30_14580).

[Tyrosine biosynthesis, chorismate => HPP => tyrosine (module M00025, partly present)]
(1) Chorismate <=> Prephenate (R01715, EC 5.4.99.5). Catalysed by chorismate mutase / prephenate dehydratase: pheA (RGQ30_08330).
(2) Prephenate <=> 3-(4-Hydroxyphenyl)pyruvate. Prephenate + NAD+ <=> 3-(4-Hydroxyphenyl)pyruvate + CO2 + NADH + H+ (R01728, EC 1.3.1.12). Catalysed by prephenate dehydrogenase: RGQ30_08350.
(3) 3-(4-Hydroxyphenyl)pyruvate <=> L-Tyrosine. L-Tyrosine + 2-Oxoglutarate <=> 3-(4-Hydroxyphenyl)pyruvate + L-Glutamate (R00734, EC 2.6.1.1, 2.6.1.9). Catalysed by aspartate aminotransferase: RGQ30_11420; histidinol-phosphate aminotransferase: hisC_1 (RGQ30_03570), hisC_2 (RGQ30_08340).

[Further reactions]
Prephenate => Phenylpyruvate. Prephenate <=> Phenylpyruvate + H2O + CO2 (R01373, EC 4.2.1.51). Catalysed by chorismate mutase / prephenate dehydratase: pheA.
Phenylpyruvate <=> L-Phenylalanine. L-Phenylalanine + 2-Oxoglutarate <=> Phenylpyruvate + L-Glutamate (R00694, EC 2.6.1.1, 2.6.1.9). Catalysed by aspartate aminotransferase: RGQ30_11420; histidinol-phosphate aminotransferase: hisC_1, hisC_2.
L-Arogenate => L-Phenylalanine. L-Arogenate <=> L-Phenylalanine + H2O + CO2 (R00691, EC 4.2.1.51). Catalysed by chorismate mutase / prephenate dehydratase: pheA.
Indoleglycerol phosphate <=> Indole. Indoleglycerol phosphate <=> Indole + D-Glyceraldehyde 3-phosphate (R02340, EC 4.2.1.20). Catalysed by tryptophan synthase alpha chain: trpA; tryptophan synthase beta chain: trpB.
Indole => L-Tryptophan. L-Serine + Indole <=> L-Tryptophan + H2O (R00674, EC 4.2.1.20). Catalysed by tryptophan synthase alpha chain: trpA; tryptophan synthase beta chain: trpB.

[Modules complete in this genome]
Shikimate pathway, phosphoenolpyruvate + erythrose-4P => chorismate (M00022)
Tryptophan biosynthesis, chorismate => tryptophan (M00023)
